molybdenum cofactor biosynthesis

Organism: Citrullus lanatus subsp. vulgaris cv. Charleston Gray
Source: WatermelonCyc enzyme list, placed on PMN pathways by enzyme name (computationally predicted pathway/genome database)

Steps:
1. ATP [in] + molybdate [out] + H2O [in] => ADP [in] + phosphate [in] + molybdate [in] + H+ [in] (EC 7.3.2.5; ABC-19-RXN; location: inner membrane (sensu Gram-negative Bacteria))
   enzyme: transport of molybdate, encoded by CLCG11G016090
2. H+ + molybdopterin + ATP => adenylyl-molybdopterin + diphosphate (EC 2.7.7.75; RXN-8344)
   enzyme: molybdopterin adenylyltransferase, encoded by CLCG03G014390
3. adenylyl-molybdopterin + molybdate + H+ => MoO2-molybdopterin cofactor + AMP + H2O (EC 2.10.1.1; RXN-8348)
   enzyme: molybdopterin molybdotransferase, encoded by CLCG03G014390
   follows step 1

Genes (2): CLCG11G016090, CLCG03G014390

Identifier: PWY-8171
Synonyms: moco biosynthesis; molybdopterin biosynthesis
Pathway class: Molybdenum-Containing Cofactor Biosynthesis
Linked pathways: MoO2(OH)-molybdopterin cofactor -> bis(guanylyl molybdenum cofactor) biosynthesis -> guanylyl molybdenum cofactor biosynthesis -> cytidylyl molybdenum cofactor biosynthesis; molybdopterin -> molybdenum cofactor biosynthesis; MoO2-molybdopterin cofactor -> bis(guanylyl molybdenum cofactor) biosynthesis -> guanylyl molybdenum cofactor biosynthesis -> cytidylyl molybdenum cofactor biosynthesis; MoO2-molybdopterin cofactor -> bis(guanylyl molybdenum cofactor) biosynthesis -> cytidylyl molybdenum cofactor biosynthesis -> guanylyl molybdenum cofactor biosynthesis
Evidence in the reference record: experimental
